Lipoate biosynthesis in Alkalibacter rhizosphaerae ES005

Genome GCF_017352215.1 (Clostridia); 3 of 3 orthologous groups present.

- LipA, Lipoate synthase (COG0320; EC 2.8.1.8): J0B03_RS12135 (WP_207299851.1, 286 aa)
  [[Fe-S] cluster scaffold protein carrying a second [4Fe-4S](2+) cluster] + N(6)-octanoyl-L-lysyl-[protein] + 2 oxidized [2Fe-2S]-[ferredoxin] + 2 S-adenosyl-L-methionine + 4 H(+) = [[Fe-S] cluster scaffold protein] + N(6)-[(R)-dihydrolipoyl]-L-lysyl-[protein] + 4 Fe(3+) + 2 hydrogen sulfide + 2 5'-deoxyadenosine + 2 L-methionine + 2 reduced [2Fe-2S]-[ferredoxin]
- LipB, Lipoate-protein ligase B (COG0321; EC 2.3.1.181): J0B03_RS12130 (WP_246798138.1, 238 aa)
  octanoyl-[ACP] + L-lysyl-[protein] = N(6)-octanoyl-L-lysyl-[protein] + holo-[ACP] + H(+)
- LplA, Lipoate-protein ligase A (COG0095; EC 6.3.1.20): J0B03_RS11970 (WP_207299824.1, 328 aa)
  L-lysyl-[lipoyl-carrier protein] + (R)-lipoate + ATP = N(6)-[(R)-lipoyl]-L-lysyl-[lipoyl-carrier protein] + AMP + diphosphate + H(+)
